EMBL GEMs Chloroflexus aurantiacus J 10 fl: Phosphate and sulfur
Organism: Chloroflexus aurantiacus J 10 fl
3 reactions and 1 gene.
The model file names no subsystems; reactions are grouped by the subsystem or pathway that their identifiers have in BiGG, VMH, KEGG or MetaCyc, so a group may be only a fragment of its pathway.

1. FmnRD dependent monooxygenase  methanesulfonate
   Methanesulfonate + O2 + Flavin mononucleotide reduced => Formaldehyde + FMN + H+ + H2O + Sulfite  (cytosol)
   Genes: YP_001636879.1

2. FMN dependent monooxygenase  hexanesulfonate
   O2 + Flavin mononucleotide reduced + Hexanesulfonate => FMN + H+ + H2O + Sulfite + Hexanal  (cytosol)
   Genes: YP_001636879.1

3. FMN dependent monooxygenase  taurine
   O2 + Taurine + Flavin mononucleotide reduced => FMN + H+ + H2O + Sulfite + Aminoacetaldehyde  (cytosol)
   Genes: YP_001636879.1